EMBL GEMs Alloactinosynnema album CPCC 201030: Folate Metabolism
Organism: Alloactinosynnema album CPCC 201030
14 reactions and 11 genes.
The model file names no subsystems; reactions are grouped by the subsystem or pathway that their identifiers have in BiGG, VMH, KEGG or MetaCyc, so a group may be only a fragment of its pathway.

- Glycolaldehyde + H2O + NAD+ → Glycolate + 2 H+ + NADH in the cytosol. Glycolaldehyde dehydrogenase (EC 1.2.1.21), encoded by WP_091374129.1.
- ATP + 2 Amino 4 hydroxy 6 hydroxymethyl 7 8 dihydropteridine → AMP + H+ + 2 Amino 4 hydroxy 6 hydroxymethyl 7 8 dihydropteridine diphosphate in the cytosol. 2-amino-4-hydroxy-6-hydroxymethyldihydropteridine diphosphokinase, encoded by WP_091379896.1.
- 4-Aminobenzoate + 2 Amino 4 hydroxy 6 hydroxymethyl 7 8 dihydropteridine diphosphate → Dihydropteroate + Diphosphate in the cytosol. Dihydropteroate synthase (EC 2.5.1.15), encoded by WP_091378383.1 or WP_091380553.1.
- 5-Formyltetrahydrofolate + H+ → H2O + 5,10-Methenyltetrahydrofolate in the cytosol. Aminomethyltransferase (EC 2.1.2.10), encoded by WP_091374831.1.
- H2O + 5,10-Methenyltetrahydrofolate ⇌ 10-Formyltetrahydrofolate + H+ in the cytosol. Methenyltetrahydrofolate cyclohydrolase (EC 3.5.4.9), encoded by WP_091384077.1.
- 10-Formyltetrahydrofolate + H2O → Formate + H+ + 5,6,7,8-Tetrahydrofolate in the cytosol. Formyltetrahydrofolate deformylase (EC 3.5.1.10), encoded by WP_091375822.1.
- Glycine + NAD+ + 5,6,7,8-Tetrahydrofolate → CO2 + 5,10-Methylenetetrahydrofolate + NADH + Ammonium in the cytosol. Glycine Cleavage System (EC 2.1.2.10), encoded by WP_091374834.1.
- 5,10-Methylenetetrahydrofolate + NADP+ ⇌ 5,10-Methenyltetrahydrofolate + NADPH in the cytosol. Methylenetetrahydrofolate dehydrogenase (NADP) (EC 1.5.1.5), encoded by WP_091384077.1.
- H2O + 5,10-Methenyltetrahydrofolate → 5-Formyltetrahydrofolate + H+ in the cytosol. Tetrahydrofolate aminomethyltransferase (EC 2.1.2.10), no gene assigned.
- 5-Formyltetrahydrofolate + ATP → ADP + 5,10-Methenyltetrahydrofolate + Phosphate in the cytosol. 5 formethyltetrahydrofolate cyclo ligase (EC 6.3.3.2), encoded by WP_091378856.1.
- 5,10-Methylenetetrahydrofolate + NAD+ → 5,10-Methenyltetrahydrofolate + NADH in the cytosol. Methylenetetrahydrofolate dehydrogenase  NAD (EC 1.5.1.15), encoded by WP_091375181.1 or WP_091384077.1.
- 2 H+ + 5,10-Methylenetetrahydrofolate + NADH → 5-Methyltetrahydrofolate + NAD+ in the cytosol. 5,10-methylenetetrahydrofolate reductase (NADH) (EC 1.5.1.20), encoded by WP_091371679.1.
- H+ + 5,10-Methylenetetrahydrofolate + NADH → 5-Methyltetrahydrofolate + NAD+ in the cytosol. 5,10-methylenetetrahydrofolate reductase (NADH) (EC 1.5.1.20), encoded by WP_091371679.1.
- 2 H+ + 5,10-Methylenetetrahydrofolate + NADPH → 5-Methyltetrahydrofolate + NADP+ in the cytosol. 5 10 methylenetetrahydrofolatereductase  NADPH (EC 1.5.1.20), encoded by WP_091371679.1.

Genes: WP_091378383.1, WP_091380553.1, WP_091374831.1, WP_091378856.1, WP_091375822.1, WP_091374129.1, WP_091374834.1, WP_091379896.1, WP_091384077.1, WP_091375181.1, WP_091371679.1